# Phagosome - Neodiprion fabricii
KEGG pathway nfb04145
Organism: Neodiprion fabricii (Eukaryotes > Animals > Insects > Hymenoptera)
Derived from the reference map by orthology, which does not show that the pathway is active here.
Class: Cellular Processes > Transport and catabolism

Phagocytosis is the process of taking in relatively large particles by a cell, and is a central mechanism in the tissue remodeling, inflammation, and defense against infectious agents. A phagosome is formed when the specific receptors on the phagocyte surface recognize ligands on the particle surface. After formation, nascent phagosomes progressively acquire digestive characteristics. This maturation of phagosomes involves regulated interaction with the other membrane organelles, including recycling endosomes, late endosomes and lysosomes. The fusion of phagosomes and lysosomes releases toxic products that kill most bacteria and degrade them into fragments. However, some bacteria have strategies to escape the bactericidal mechanisms associated with phagocytosis and survive within host phagocytes.

[Interactions and regulation (reference wiring, genes placed by orthology)]
Rab5 binds Pi3K59F.

[Genes]
Syx7 (124176360): syntaxin-7 [K08488]
Arp1 (124176199): actin-5C [K05692]
124180867: actin-5C-like [K05692]
124181242: actin-5C-like [K05692]
124186041: actin-5, muscle-specific [K05692]
124186048: actin-5, muscle-specific [K05692]
124186055: actin, muscle [K05692]
shi (124177326): dynamin isoform X1 [K01528; EC 3.6.5.5]
Syx18 (124184950): syntaxin-18 [K08492]
Sec22 (124178793): vesicle-trafficking protein SEC22b [K08517]
Pi3K92E (124179403): phosphatidylinositol 4,5-bisphosphate 3-kinase catalytic subunit delta isoform [K00922; EC 2.7.1.153]
Pi3K21B (124183956): phosphatidylinositol 3-kinase regulatory subunit alpha isoform X1 [K02649]
Gapvd1 (124177594): GTPase-activating protein and VPS9 domain-containing protein 1 isoform X1 [K27566]
Rabex-5 (124176073): rab5 GDP/GTP exchange factor isoform X1 [K20131]
Rab5 (124176985): ras-related protein Rab-5B isoform X1 [K07888]
Pi3K59F (124185038): phosphatidylinositol 3-kinase catalytic subunit type 3 [K00914; EC 2.7.1.137]
Hrs (124175009): hepatocyte growth factor-regulated tyrosine kinase substrate isoform X1 [K12182]
124182039: V-type proton ATPase catalytic subunit A-like [K02145; EC 7.1.2.2]
124185365: V-type proton ATPase catalytic subunit
Vha55 (124177971): V-type proton ATPase subunit [K02147]
Vha44 (124174504): V-type proton ATPase subunit [K02148]
